L-threonine biosynthesis in Persicimonas caeni

Class: Amino-acid biosynthesis. Proteins placed by automatic annotation (unreviewed entries).

Sub-pathway: L-threonine from L-aspartate
Step 1 of 5: aspartate kinase (EC 2.7.2.4). Genes: FIV42_03900 (A0A4Y6PQ72)
  L-aspartate + ATP = 4-phospho-L-aspartate + ADP [RHEA:23776]
Step 1 of 5: aspartate kinase (EC 2.7.2.4); homoserine dehydrogenase (EC 1.1.1.3). Genes: thrA (FIV42_08455, A0A4Y6PR86), thrA (FIV42_09895, A0A4Y6PRS3)
  L-aspartate + ATP = 4-phospho-L-aspartate + ADP [RHEA:23776]
  L-homoserine + NAD(+) = L-aspartate 4-semialdehyde + NADH + H(+) [RHEA:15757]
  L-homoserine + NADP(+) = L-aspartate 4-semialdehyde + NADPH + H(+) [RHEA:15761]
Step 2 of 5: aspartate-semialdehyde dehydrogenase (EC 1.2.1.11). Genes: asd (FIV42_14770, A0A4Y6PW41)
  L-aspartate 4-semialdehyde + phosphate + NADP(+) = 4-phospho-L-aspartate + NADPH + H(+) [RHEA:24284]
Step 4 of 5: homoserine kinase (EC 2.7.1.39). Genes: thrB (FIV42_09900, A0A4Y6PS26)
  L-homoserine + ATP = O-phospho-L-homoserine + ADP + H(+) [RHEA:13985]
Step 5 of 5: threonine synthase (EC 4.2.3.1). Genes: thrC (FIV42_09905, A0A4Y6PRR2)
  O-phospho-L-homoserine + H2O = L-threonine + phosphate [RHEA:10840]

Not placed at a step:
Other members. Genes: FIV42_21635 (A0A4Y6PY62)
